Organism: Planococcus versutus. Proteins placed by automatic annotation (unreviewed entries).

Sub-pathway: S-adenosyl-L-methionine from L-methionine
Step 1 of 1: methionine adenosyltransferase (EC 2.5.1.6). Genes: metK (I858_001885, A0A1B1RY24)
  L-methionine + ATP + H2O = S-adenosyl-L-methionine + phosphate + diphosphate [RHEA:21080]

Pathway: S-adenosyl-L-methionine biosynthesis (amino-acid biosynthesis) in Planococcus versutus.
